TRNA-queuosine biosynthesis in Halomonas chromatireducens

Class: tRNA modification. Proteins placed by automatic annotation (unreviewed entries).

Member: preQ1 synthase (EC 1.7.1.13). Genes: queF (LOKO_02644, A0A125R0C7)
  7-aminomethyl-7-carbaguanine + 2 NADP(+) = 7-cyano-7-carbaguanine + 2 NADPH + 3 H(+) [RHEA:13409]
Member: tRNA-guanosine(34) preQ1 transglycosylase (EC 2.4.2.29). Genes: tgt (LOKO_00248, A0A109UKR6)
  7-aminomethyl-7-carbaguanine + guanosine(34) in tRNA = 7-aminomethyl-7-carbaguanosine(34) in tRNA + guanine [RHEA:24104]
Member: S-adenosylmethionine:tRNA ribosyltransferase-isomerase (EC 2.4.99.17). Genes: queA (LOKO_00249, A0A109UKQ9)
  7-aminomethyl-7-carbaguanosine(34) in tRNA + S-adenosyl-L-methionine = epoxyqueuosine(34) in tRNA + adenine + L-methionine + 2 H(+) [RHEA:32155]
Member: epoxyqueuosine reductase (EC 1.17.99.6). Genes: queG (LOKO_00834, A0A120JVQ3)
  epoxyqueuosine(34) in tRNA + AH2 = queuosine(34) in tRNA + A + H2O [RHEA:32159]
